Organism: Olea europaea

Inferred computationally, by protein orthology, from the curated rice pathway; names of forms and residue numbers follow that pathway's proteins.

Steps (the source gives no order; links and order are inferred where one step's product is used by another):

Step 1: peptidyl-prolyl cis/trans isomerization of OsIAA11
Inputs: Homologues of OsIAA11
Outputs: Homologues of OsIAA11
Takes place in: nucleoplasm
Catalyst: CYP2:IAA11, peptidyl-prolyl cis-trans isomerase activity (EC 5.2.1.8)
Where:
  Homologues of OsIAA11 = any of OE9A119268, OE9A063265, OE9A084647, OE9A013272, OE9A065888, OE9A015225, OE9A023010, OE9A071563, OE9A017996
  CYP2:IAA11 = complex of Ghost homologue of CYP2, Homologues of OsIAA11
Followed by: step 2

Step 2: Interaction of cis-trans OsIAA11 conformer with the TIR1
Inputs: IAA + Homologues of OsIAA11 + Homologues of TIR1
Outputs: TIR1:IAA:cis-trans OsIAA11
Takes place in: nucleoplasm
Where:
  IAA = indole-3-acetic acid
  Homologues of TIR1 = any of OE9A043912, OE9A004207, OE9A061933
  TIR1:IAA:cis-trans OsIAA11 = complex of Homologues of TIR1, Homologues of OsIAA11, IAA
Followed by: step 3

Step 3: Ubiquitination and degradation of cis-trans OsIAA11 conformer
Inputs: TIR1:IAA:cis-trans OsIAA11
Takes place in: nucleoplasm

Genes (12): OE9A004207, OE9A013272, OE9A015225, OE9A017996, OE9A023010, OE9A043912, OE9A061933, OE9A063265, OE9A065888, OE9A071563, OE9A084647, OE9A119268

Pathway: Lateral root initiation
Plant Reactome R-OEU-9030557; GO: lateral root development (GO:0048527)

Part of: Lateral root development